A KEGG organism pathway
Organism: Aneurinibacillus uraniidurans (Prokaryotes > Bacteria > Bacilli > Aneurinibacillus)
The steps and any description are KEGG's general ones. This genome's genes are matched to them by orthology.
Only part of this genome's gene assignments is listed here.

## Reactions
L-Tyrosine => L-Tyrosyl-tRNA(Tyr). ATP + L-Tyrosine + tRNA(Tyr) <=> AMP + Diphosphate + L-Tyrosyl-tRNA(Tyr) (R02918, EC 6.1.1.1). Catalysed by tyrosyl-tRNA synthetase: tyrS (PO771_14480).
L-Alanine => L-Alanyl-tRNA. ATP + L-Alanine + tRNA(Ala) <=> AMP + Diphosphate + L-Alanyl-tRNA (R03038, EC 6.1.1.7). Catalysed by alanyl-tRNA synthetase: alaS (PO771_04230).
L-Arginine => L-Arginyl-tRNA(Arg). ATP + L-Arginine + tRNA(Arg) <=> AMP + Diphosphate + L-Arginyl-tRNA(Arg) (R03646, EC 6.1.1.19). Catalysed by arginyl-tRNA synthetase: argS (PO771_00920).
L-Asparaginyl-tRNA(Asn) => L-Aspartyl-tRNA(Asn). L-Asparaginyl-tRNA(Asn) + L-Glutamate + Orthophosphate + ADP <=> L-Aspartyl-tRNA(Asn) + L-Glutamine + ATP + H2O (R04212, EC 6.3.5.6). Catalysed by aspartyl-tRNA(Asn)/glutamyl-tRNA(Gln) amidotransferase subunit A: gatA (PO771_16890); aspartyl-tRNA(Asn)/glutamyl-tRNA(Gln) amidotransferase subunit B: gatB (PO771_16885); aspartyl-tRNA(Asn)/glutamyl-tRNA(Gln) amidotransferase subunit C: gatC (PO771_16895).
L-Cysteine => L-Cysteinyl-tRNA(Cys). ATP + L-Cysteine + tRNA(Cys) <=> AMP + Diphosphate + L-Cysteinyl-tRNA(Cys) (R03650, EC 6.1.1.16). Catalysed by cysteinyl-tRNA synthetase: cysS (PO771_18735).
L-Glutamate => L-Glutamyl-tRNA(Gln). ATP + L-Glutamate + tRNA(Gln) <=> AMP + Diphosphate + L-Glutamyl-tRNA(Gln) (R03651, EC 6.1.1.24). Catalysed by nondiscriminating glutamyl-tRNA synthetase: gltX (PO771_18745).
Glutaminyl-tRNA => L-Glutamyl-tRNA(Gln). Glutaminyl-tRNA + L-Glutamate + Orthophosphate + ADP <=> L-Glutamyl-tRNA(Gln) + L-Glutamine + ATP + H2O (R03905, EC 6.3.5.7). Catalysed by aspartyl-tRNA(Asn)/glutamyl-tRNA(Gln) amidotransferase subunit A: gatA; aspartyl-tRNA(Asn)/glutamyl-tRNA(Gln) amidotransferase subunit B: gatB; aspartyl-tRNA(Asn)/glutamyl-tRNA(Gln) amidotransferase subunit C: gatC.
Glycine => Glycyl-tRNA(Gly). ATP + Glycine + tRNA(Gly) <=> AMP + Diphosphate + Glycyl-tRNA(Gly) (R03654, EC 6.1.1.14). Catalysed by glycyl-tRNA synthetase alpha chain: glyQ (PO771_05100); glycyl-tRNA synthetase beta chain: glyS (PO771_05105).
L-Histidine => L-Histidyl-tRNA(His). ATP + L-Histidine + tRNA(His) <=> AMP + Diphosphate + L-Histidyl-tRNA(His) (R03655, EC 6.1.1.21). Catalysed by histidyl-tRNA synthetase: hisS (PO771_04160).
L-Isoleucine => L-Isoleucyl-tRNA(Ile). ATP + L-Isoleucine + tRNA(Ile) <=> AMP + Diphosphate + L-Isoleucyl-tRNA(Ile) (R03656, EC 6.1.1.5). Catalysed by isoleucyl-tRNA synthetase: ileS (PO771_06335), ileS (PO771_10630).
L-Leucine => L-Leucyl-tRNA. ATP + L-Leucine + tRNA(Leu) <=> AMP + Diphosphate + L-Leucyl-tRNA (R03657, EC 6.1.1.4). Catalysed by leucyl-tRNA synthetase: leuS (PO771_04695).
L-Lysine => L-Lysyl-tRNA. ATP + L-Lysine + tRNA(Lys) <=> AMP + Diphosphate + L-Lysyl-tRNA (R03658, EC 6.1.1.6). Catalysed by lysyl-tRNA synthetase, class II: lysS (PO771_18845).
L-Methionine => L-Methionyl-tRNA. ATP + L-Methionine + tRNA(Met) <=> AMP + Diphosphate + L-Methionyl-tRNA (R03659, EC 6.1.1.10). Catalysed by methionyl-tRNA synthetase: metG (PO771_19060).
L-Methionyl-tRNA + 10-Formyltetrahydrofolate <=> Tetrahydrofolate + N-Formylmethionyl-tRNA (R03940, EC 2.1.2.9). Catalysed by methionyl-tRNA formyltransferase: fmt (PO771_06465).
L-Phenylalanine => L-Phenylalanyl-tRNA(Phe). ATP + L-Phenylalanine + tRNA(Phe) <=> AMP + Diphosphate + L-Phenylalanyl-tRNA(Phe) (R03660, EC 6.1.1.20). Catalysed by phenylalanyl-tRNA synthetase alpha chain: pheS (PO771_03460); phenylalanyl-tRNA synthetase beta chain: pheT (PO771_03465).
L-Serine => L-Seryl-tRNA(Ser). ATP + L-Serine + tRNA(Ser) <=> AMP + Diphosphate + L-Seryl-tRNA(Ser) (R03662, EC 6.1.1.11). Catalysed by seryl-tRNA synthetase: serS (PO771_19360).
L-Threonine => L-Threonyl-tRNA(Thr). ATP + L-Threonine + tRNA(Thr) <=> AMP + Diphosphate + L-Threonyl-tRNA(Thr) (R03663, EC 6.1.1.3). Catalysed by threonyl-tRNA synthetase: thrS (PO771_15395).
L-Tryptophan => L-Tryptophanyl-tRNA(Trp). ATP + L-Tryptophan + tRNA(Trp) <=> AMP + Diphosphate + L-Tryptophanyl-tRNA(Trp) (R03664, EC 6.1.1.2). Catalysed by tryptophanyl-tRNA synthetase: trpS (PO771_13755).
L-Valine => L-Valyl-tRNA(Val). ATP + L-Valine + tRNA(Val) <=> AMP + Diphosphate + L-Valyl-tRNA(Val) (R03665, EC 6.1.1.9). Catalysed by valyl-tRNA synthetase: PO771_03830.
L-Aspartate => L-Aspartyl-tRNA(Asp). tRNA(Asp) + L-Aspartate + ATP <=> L-Aspartyl-tRNA(Asp) + Diphosphate + AMP (R05577, EC 6.1.1.12). Catalysed by aspartyl-tRNA synthetase: aspS (PO771_04165).
L-Glutamate => L-Glutamyl-tRNA(Glu). tRNA(Glu) + L-Glutamate + ATP <=> L-Glutamyl-tRNA(Glu) + Diphosphate + AMP (R05578, EC 6.1.1.24). Catalysed by nondiscriminating glutamyl-tRNA synthetase: gltX.
L-Serine => L-Seryl-tRNA(Sec). ATP + L-Serine + tRNA(Sec) <=> AMP + Diphosphate + L-Seryl-tRNA(Sec) (R08218, EC 6.1.1.11). Catalysed by seryl-tRNA synthetase: serS.

## Other genes on the map
PO771_01905: tRNA-Asn [K14220]
PO771_18240: tRNA-Asn [K14220]
PO771_18215: tRNA-Asp [K14221]
PO771_18555: tRNA-Ile [K14227]
PO771_17285: tRNA-Phe [K14231]
PO771_02725: tRNA-Trp [K14235]
PO771_16095: tRNA-Trp [K14235]

This pathway is Aminoacyl-tRNA biosynthesis - Aneurinibacillus uraniidurans.
KEGG pathway aud00970
Class: Genetic Information Processing > Translation
